# Protein modification > lipidation > Cys-linked prenylation > type-I protein prenyltransferase heterodimer

Organism: Cucumis sativus L.
Source: MapMan bin assignment (PLAZA 5.0)

Protein modification > lipidation > Cys-linked prenylation > type-I protein prenyltransferase heterodimer > subunit alpha (1):
- CsaV3_4G003310

Protein modification > lipidation > Cys-linked prenylation > type-I protein prenyltransferase heterodimer > subunit beta (2):
CsaV3_3G042430, CsaV3_5G026490

Identifier: 18.3.2.1
Parent bin: Protein modification > lipidation > Cys-linked prenylation
Child terms with annotated genes: Protein modification > lipidation > Cys-linked prenylation > type-I protein prenyltransferase heterodimer > subunit alpha (1); Protein modification > lipidation > Cys-linked prenylation > type-I protein prenyltransferase heterodimer > subunit beta (2)
